Lanosterol biosynthesis in Naegleria gruberi

Class: Terpene metabolism. Proteins placed by automatic annotation (unreviewed entries).

Sub-pathway: lanosterol from farnesyl diphosphate
Step 2 of 3: squalene monooxygenase (EC 1.14.14.17). Genes: NAEGRDRAFT_62881 (D2V252)
  squalene + reduced [NADPH--hemoprotein reductase] + O2 = (S)-2,3-epoxysqualene + oxidized [NADPH--hemoprotein reductase] + H2O + H(+) [RHEA:25282]
